Pyruvate metabolism - Candidatus Electrothrix communis
KEGG pathway ecom00620
Organism: Candidatus Electrothrix communis (Prokaryotes > Bacteria > Thermodesulfobacteriota > Electrothrix)
Genes are placed on KEGG's reference pathway by orthology. The organism may not use every step.
Class: Metabolism > Carbohydrate metabolism

Phosphate acetyltransferase-acetate kinase pathway, acetyl-CoA => acetate (module M00579, complete in this genome):
1) Acetyl-CoA <=> Acetyl phosphate. Acetyl-CoA + Orthophosphate <=> CoA + Acetyl phosphate (R00230, EC 2.3.1.8). Catalysed by phosphate acetyltransferase: pta (QTN59_01375).
2) Acetyl phosphate <=> Acetate. ATP + Acetate <=> ADP + Acetyl phosphate (R00315, EC 2.7.2.1). Catalysed by acetate kinase: QTN59_01370.

CAM (Crassulacean acid metabolism), dark (module M00168, complete in this genome):
1) Phosphoenolpyruvate + CO2 => Oxaloacetate. Orthophosphate + Oxaloacetate <=> H2O + Phosphoenolpyruvate + CO2 (R00345, EC 4.1.1.31). Catalysed by phosphoenolpyruvate carboxylase: ppcA (QTN59_08390).
2) Oxaloacetate <=> (S)-Malate. (S)-Malate + NAD+ <=> Oxaloacetate + NADH + H+ (R00342, EC 1.1.1.37). Catalysed by malate dehydrogenase: mdh (QTN59_10500).

Further reactions:
  Pyruvate <=> Acetyl-CoA. 2 Reduced ferredoxin + Acetyl-CoA + CO2 + 2 H+ <=> 2 Oxidized ferredoxin + Pyruvate + CoA (R01196, EC 1.2.7.1, 1.2.7.11). Catalysed by 2-oxoglutarate/2-oxoacid ferredoxin oxidoreductase subunit alpha: QTN59_03475; 2-oxoglutarate/2-oxoacid ferredoxin oxidoreductase subunit beta: QTN59_03480; pyruvate-ferredoxin/flavodoxin oxidoreductase: nifJ (QTN59_02770).
  Pyruvate <=> Acetyl-CoA. Pyruvate + CoA + Oxidized flavodoxin <=> Acetyl-CoA + CO2 + Reduced flavodoxin (R10866, EC 1.2.8.1). Catalysed by pyruvate-ferredoxin/flavodoxin oxidoreductase: nifJ.
  Pyruvate <=> Phosphoenolpyruvate. ATP + Pyruvate + H2O <=> AMP + Phosphoenolpyruvate + Orthophosphate (R00199, EC 2.7.9.2). Catalysed by pyruvate, water dikinase: ppsA (QTN59_08270).
  Acetate <=> Acetyl adenylate. ATP + Acetate <=> Diphosphate + Acetyl adenylate (R00316, EC 6.2.1.1). Catalysed by acetyl-CoA synthetase: acs (QTN59_10370).
  Acetyl adenylate <=> Acetyl-CoA. Acetyl adenylate + CoA <=> AMP + Acetyl-CoA (R00236, EC 6.2.1.1). Catalysed by acetyl-CoA synthetase: acs.
  Acetyl-CoA => (R)-2-Hydroxybutane-1,2,4-tricarboxylate. Acetyl-CoA + H2O + 2-Oxoglutarate <=> (R)-2-Hydroxybutane-1,2,4-tricarboxylate + CoA (R00271, EC 2.3.3.14). Catalysed by homocitrate synthase NifV: QTN59_09115.
  (S)-Malate <=> Pyruvate. (S)-Malate + NAD+ <=> Pyruvate + CO2 + NADH + H+ (R00214, EC 1.1.1.38). Catalysed by malate dehydrogenase (oxaloacetate-decarboxylating): maeA (QTN59_05755).
  Pyruvate => Oxaloacetate. ATP + Pyruvate + HCO3- <=> ADP + Orthophosphate + Oxaloacetate (R00344, EC 6.4.1.1). Catalysed by pyruvate carboxylase subunit B: QTN59_14705.
  Acetyl-CoA => Malonyl-CoA. ATP + Acetyl-CoA + HCO3- <=> ADP + Orthophosphate + Malonyl-CoA (R00742, EC 6.4.1.2). Catalysed by acetyl-CoA carboxylase carboxyl transferase subunit alpha: QTN59_06560.
  Acetyl-CoA => alpha-Isopropylmalate. alpha-Isopropylmalate + CoA <=> Acetyl-CoA + 3-Methyl-2-oxobutanoic acid + H2O (R01213, EC 2.3.3.13). Catalysed by 2-isopropylmalate synthase: cimA (QTN59_02700), leuA (QTN59_09000).
  Oxaloacetate <=> Phosphoenolpyruvate. GTP + Oxaloacetate <=> GDP + Phosphoenolpyruvate + CO2 (R00431, EC 4.1.1.32). Catalysed by phosphoenolpyruvate carboxykinase (GTP): QTN59_16660.
  Oxaloacetate <=> Phosphoenolpyruvate. ITP + Oxaloacetate <=> IDP + Phosphoenolpyruvate + CO2 (R00726, EC 4.1.1.32). Catalysed by phosphoenolpyruvate carboxykinase (GTP): QTN59_16660.
  (S)-Malate <=> Fumarate. (S)-Malate <=> Fumarate + H2O (R01082, EC 4.2.1.2). Catalysed by fumarate hydratase, class I: QTN59_14530.
  Ethanol <=> Acetaldehyde. Ethanol + NADP+ <=> Acetaldehyde + NADPH + H+ (R00746, EC 1.1.1.2). Catalysed by alcohol dehydrogenase (NADP+): QTN59_10180.
  (R)-S-Lactoylglutathione => (R)-Lactate. (R)-S-Lactoylglutathione + H2O <=> Glutathione + (R)-Lactate (R01736, EC 3.1.2.6). Catalysed by hydroxyacylglutathione hydrolase: QTN59_07780.

Modules complete in this genome:
  Phosphate acetyltransferase-acetate kinase pathway, acetyl-CoA => acetate (M00579)
  CAM (Crassulacean acid metabolism), dark (M00168)
  Pyruvate oxidation, pyruvate => acetyl-CoA (M00307)
